DNA damage response > homologous recombination repair (HR) > ssDNA endonuclease (COM1/SAE2)
Dioscorea dumetorum, MapMan bin assignment (PLAZA 5.0)

Identifier: 14.3.7
Parent bin: DNA damage response > homologous recombination repair (HR)

Genes assigned to this bin (2):
- DDU049G0324
- DDU014G0015
